A KEGG organism pathway
Organism: Acidisarcina polymorpha (Prokaryotes > Bacteria > Acidobacteriota > Acidisarcina)
The steps and any description are KEGG's general ones. This genome's genes are matched to them by orthology.

[Reaction sequence 1]
(1) Cob(II)yrinate a,c diamide => Adenosyl cobyrinate a,c diamide. 2 ATP + 2 Cob(II)yrinate a,c diamide + [Reduced NADPH---hemoprotein reductase] <=> 2 Triphosphate + 2 Adenosyl cobyrinate a,c diamide + [Oxidized NADPH---hemoprotein reductase] (R12184, EC 2.5.1.17). Catalysed by cob(I)alamin adenosyltransferase: ACPOL_5148.
(2) Adenosyl cobyrinate a,c diamide => Adenosyl cobyrinate hexaamide. Adenosyl cobyrinate a,c diamide + 4 L-Glutamine + 4 ATP + 4 H2O <=> Adenosyl cobyrinate hexaamide + 4 L-Glutamate + 4 Orthophosphate + 4 ADP (R05225, EC 6.3.5.10). Catalysed by adenosylcobyric acid synthase: ACPOL_5146.
(3) Adenosyl cobyrinate hexaamide => Adenosyl cobinamide. ATP + Adenosyl cobyrinate hexaamide + (R)-1-Aminopropan-2-ol <=> ADP + Orthophosphate + Adenosyl cobinamide (R07302, EC 6.3.1.10). Catalysed by adenosylcobinamide-phosphate synthase: ACPOL_5145.
(4) Adenosyl cobinamide => Adenosyl cobinamide phosphate. Adenosyl cobinamide + ATP <=> Adenosyl cobinamide phosphate + ADP (R05221, EC 2.7.1.156). Catalysed by adenosylcobinamide kinase / adenosylcobinamide-phosphate guanylyltransferase: ACPOL_5154. Alternatively: Adenosyl cobinamide + GTP <=> Adenosyl cobinamide phosphate + GDP (R06558, EC 2.7.1.156). Catalysed by adenosylcobinamide kinase / adenosylcobinamide-phosphate guanylyltransferase: ACPOL_5154.
* Alternative to steps 3-4: Adenosyl cobyrinate hexaamide => Adenosyl cobinamide phosphate. Adenosyl cobyrinate hexaamide + D-1-Aminopropan-2-ol O-phosphate + ATP <=> Adenosyl cobinamide phosphate + ADP + Orthophosphate (R06529, EC 6.3.1.10). Catalysed by adenosylcobinamide-phosphate synthase: ACPOL_5145.
(5) Adenosyl cobinamide phosphate => Adenosine-GDP-cobinamide. Adenosyl cobinamide phosphate + GTP <=> Adenosine-GDP-cobinamide + Diphosphate (R05222, EC 2.7.7.62). Catalysed by adenosylcobinamide kinase / adenosylcobinamide-phosphate guanylyltransferase: ACPOL_5154.
(6) New starting compound: Dimethylbenzimidazole => N1-(5-Phospho-alpha-D-ribosyl)-5,6-dimethylbenzimidazole. Nicotinate D-ribonucleotide + Dimethylbenzimidazole <=> Nicotinate + N1-(5-Phospho-alpha-D-ribosyl)-5,6-dimethylbenzimidazole + H+ (R04148, EC 2.4.2.21). Catalysed by nicotinate-nucleotide--dimethylbenzimidazole phosphoribosyltransferase: ACPOL_5152.
(7) N1-(5-Phospho-alpha-D-ribosyl)-5,6-dimethylbenzimidazole => alpha-Ribazole. N1-(5-Phospho-alpha-D-ribosyl)-5,6-dimethylbenzimidazole + H2O <=> alpha-Ribazole + Orthophosphate (R04594, EC 3.1.3.73). Catalysed by alpha-ribazole phosphatase: ACPOL_5150.
(8) Adenosine-GDP-cobinamide + alpha-Ribazole => Cobamide coenzyme. Cobamide coenzyme + GMP <=> Adenosine-GDP-cobinamide + alpha-Ribazole (R05223, EC 2.7.8.26). Catalysed by adenosylcobinamide-GDP ribazoletransferase: ACPOL_5151.

[Reaction sequence 2]
(1) Uroporphyrinogen III => Precorrin 2. 2 S-Adenosyl-L-methionine + Uroporphyrinogen III <=> 2 S-Adenosyl-L-homocysteine + Precorrin 2 (R03194, EC 2.1.1.107). Catalysed by uroporphyrin-III C-methyltransferase / precorrin-2 dehydrogenase / sirohydrochlorin ferrochelatase: ACPOL_2519.
(2) Precorrin 2 => Precorrin 3A. S-Adenosyl-L-methionine + Precorrin 2 <=> S-Adenosyl-L-homocysteine + Precorrin 3A + H+ (R03948, EC 2.1.1.130). Catalysed by precorrin-2 C20-methyltransferase / precorrin-3B C17-methyltransferase: ACPOL_5053.
(3) Precorrin 3A => Precorrin 3B. Precorrin 3A + Oxygen + NADH + H+ <=> Precorrin 3B + NAD+ + H2O (R05217, EC 1.14.13.83). Catalysed by precorrin-3B synthase: ACPOL_5051.
(4) Precorrin 3B => Precorrin 4. S-Adenosyl-L-methionine + Precorrin 3B <=> S-Adenosyl-L-homocysteine + Precorrin 4 (R05180, EC 2.1.1.131). Catalysed by precorrin-2 C20-methyltransferase / precorrin-3B C17-methyltransferase: ACPOL_5053.
(5) Precorrin 4 => Precorrin 5. S-Adenosyl-L-methionine + Precorrin 4 <=> S-Adenosyl-L-homocysteine + Precorrin 5 (R05181, EC 2.1.1.133). Catalysed by precorrin-4/cobalt-precorrin-4 C11-methyltransferase: ACPOL_5056.
(6) Precorrin 5 => Precorrin 6X. Precorrin 6X + Acetate + S-Adenosyl-L-homocysteine <=> Precorrin 5 + S-Adenosyl-L-methionine + H2O (R05219, EC 2.1.1.152). Catalysed by precorrin-6A synthase: ACPOL_5058.
(7) Precorrin 6X => Precorrin 6Y. Precorrin 6Y + NADP+ <=> Precorrin 6X + NADPH + H+ (R05150, EC 1.3.1.54). Catalysed by precorrin-6A/cobalt-precorrin-6A reductase: ACPOL_5057.
(8) Precorrin 6Y => Precorrin 8X. 2 S-Adenosyl-L-methionine + Precorrin 6Y <=> 2 S-Adenosyl-L-homocysteine + Precorrin 8X + CO2 (R05149, EC 2.1.1.132). Catalysed by precorrin-6B C5,15-methyltransferase / cobalt-precorrin-6B C5,C15-methyltransferase: ACPOL_5054.
(9) Precorrin 8X <=> Hydrogenobyrinate (R05177, EC 5.4.99.61). Catalysed by precorrin-8X/cobalt-precorrin-8 methylmutase: ACPOL_5052.
(10) Hydrogenobyrinate => Hydrogenobyrinate a,c diamide. Hydrogenobyrinate + 2 L-Glutamine + 2 ATP + 2 H2O <=> Hydrogenobyrinate a,c diamide + 2 Orthophosphate + 2 L-Glutamate + 2 ADP (R05224, EC 6.3.5.9). Catalysed by cobyrinic acid a,c-diamide synthase: ACPOL_5153.
(11) Hydrogenobyrinate a,c diamide => Cob(II)yrinate a,c diamide. Hydrogenobyrinate a,c diamide + Cobalt ion + ATP + H2O <=> Cob(II)yrinate a,c diamide + Orthophosphate + ADP + H+ (R05227, EC 6.6.1.2). Catalysed by cobaltochelatase CobN: ACPOL_5157.

[Reaction sequence 3 (genes listed for only part of it)]
(1) L-Glutamate => L-Glutamyl-tRNA(Glu). tRNA(Glu) + L-Glutamate + ATP <=> L-Glutamyl-tRNA(Glu) + Diphosphate + AMP (R05578, EC 6.1.1.17). Catalysed by glutamyl-tRNA synthetase: ACPOL_5404, ACPOL_3791.
(2) L-Glutamyl-tRNA(Glu) => (S)-4-Amino-5-oxopentanoate. L-Glutamyl-tRNA(Glu) + NADPH + H+ <=> (S)-4-Amino-5-oxopentanoate + tRNA(Glu) + NADP+ (R04109, EC 1.2.1.70). Catalysed by glutamyl-tRNA reductase: ACPOL_5802.
(3) (S)-4-Amino-5-oxopentanoate => 5-Aminolevulinate. 5-Aminolevulinate <=> (S)-4-Amino-5-oxopentanoate (R02272, EC 5.4.3.8). Catalysed by glutamate-1-semialdehyde 2,1-aminomutase: ACPOL_3778, ACPOL_1615.
(4) 5-Aminolevulinate => Porphobilinogen. 2 5-Aminolevulinate <=> Porphobilinogen + 2 H2O (R00036, EC 4.2.1.24). Catalysed by porphobilinogen synthase: ACPOL_4295.
(5) Porphobilinogen => Hydroxymethylbilane. 4 Porphobilinogen + H2O <=> Hydroxymethylbilane + 4 Ammonia (R00084, EC 2.5.1.61). Catalysed by hydroxymethylbilane synthase: ACPOL_5801.
(6) Hydroxymethylbilane => Uroporphyrinogen III. Reaction R03165. No gene is listed for this step.
(7) Uroporphyrinogen III => Coproporphyrinogen III. Uroporphyrinogen III <=> Coproporphyrinogen III + 4 CO2 (R03197, EC 4.1.1.37). Catalysed by uroporphyrinogen decarboxylase: ACPOL_3668.
(8) Coproporphyrinogen III => Protoporphyrinogen IX. Reaction R03220 or R06895. No gene is listed for this step.
(9) Protoporphyrinogen IX => Protoporphyrin. Protoporphyrinogen IX + 3 Oxygen <=> Protoporphyrin + 3 Hydrogen peroxide (R03222, EC 1.3.3.4). Catalysed by protoporphyrinogen/coproporphyrinogen III oxidase: ACPOL_3670.
(10) Protoporphyrin => Heme. Protoporphyrin + Fe2+ <=> Heme + 2 H+ (R00310, EC 4.98.1.1). Catalysed by protoporphyrin/coproporphyrin ferrochelatase: ACPOL_3669.

[Reaction sequence 4 (genes listed for only part of it)]
(1) L-Glutamyl-tRNA(Glu) => (S)-4-Amino-5-oxopentanoate. Reaction R04109 (ACPOL_5802), as in step 2 of reaction sequence 3.
(2) (S)-4-Amino-5-oxopentanoate => 5-Aminolevulinate. Reaction R02272 (ACPOL_3778, ACPOL_1615), as in step 3 of reaction sequence 3.
(3) 5-Aminolevulinate => Porphobilinogen. Reaction R00036 (ACPOL_4295), as in step 4 of reaction sequence 3.
(4) Porphobilinogen => Hydroxymethylbilane. Reaction R00084 (ACPOL_5801), as in step 5 of reaction sequence 3.
(5) Hydroxymethylbilane => Uroporphyrinogen III. Reaction R03165. No gene is listed for this step.
(6) Uroporphyrinogen III => Coproporphyrinogen III. Reaction R03197 (ACPOL_3668), as in step 7 of reaction sequence 3.
(7) Coproporphyrinogen III => Coproporphyrin III. Coproporphyrinogen III + 3 Oxygen <=> Coproporphyrin III + 3 Hydrogen peroxide (R04178, EC 1.3.3.15). Catalysed by protoporphyrinogen/coproporphyrinogen III oxidase: ACPOL_3670.
(8) Coproporphyrin III => Fe-coproporphyrin III. Fe-coproporphyrin III + 2 H+ <=> Coproporphyrin III + Fe2+ (R11329, EC 4.99.1.9). Catalysed by protoporphyrin/coproporphyrin ferrochelatase: ACPOL_3669.
(9) Fe-coproporphyrin III => Heme. Fe-coproporphyrin III + 2 Hydrogen peroxide <=> Heme + 2 CO2 + 4 H2O (R11522, EC 1.3.98.5). Catalysed by hydrogen peroxide-dependent heme synthase: ACPOL_2493.

[Reaction sequence 5 (genes listed for only part of it)]
(1) L-Glutamyl-tRNA(Glu) => (S)-4-Amino-5-oxopentanoate. Reaction R04109 (ACPOL_5802), as in step 2 of reaction sequence 3.
(2) (S)-4-Amino-5-oxopentanoate => 5-Aminolevulinate. Reaction R02272 (ACPOL_3778, ACPOL_1615), as in step 3 of reaction sequence 3.
(3) 5-Aminolevulinate => Porphobilinogen. Reaction R00036 (ACPOL_4295), as in step 4 of reaction sequence 3.
(4) Porphobilinogen => Hydroxymethylbilane. Reaction R00084 (ACPOL_5801), as in step 5 of reaction sequence 3.
(5) Hydroxymethylbilane => Uroporphyrinogen III. Reaction R03165. No gene is listed for this step.
(6) Uroporphyrinogen III => Precorrin 2. Reaction R03194 (ACPOL_2519), as in step 1 of reaction sequence 2.
(7) Precorrin 2 => Sirohydrochlorin. Precorrin 2 + NAD+ <=> Sirohydrochlorin + NADH + H+ (R03947, EC 1.3.1.76). Catalysed by uroporphyrin-III C-methyltransferase / precorrin-2 dehydrogenase / sirohydrochlorin ferrochelatase: ACPOL_2519.
(8) Sirohydrochlorin => Siroheme. Siroheme + 2 H+ <=> Fe2+ + Sirohydrochlorin (R02864, EC 4.99.1.4). Catalysed by uroporphyrin-III C-methyltransferase / precorrin-2 dehydrogenase / sirohydrochlorin ferrochelatase: ACPOL_2519.

[Further reactions]
* Sirohydrochlorin => Cobalt-sirohydrochlorin. Sirohydrochlorin + Cobalt ion <=> Cobalt-sirohydrochlorin + 2 H+ (R05807, EC 4.99.1.3). Catalysed by sirohydrochlorin cobaltochelatase: ACPOL_2584.
* Cobalt-sirohydrochlorin => Cobalt-factor III. Cobalt-sirohydrochlorin + S-Adenosyl-L-methionine <=> Cobalt-factor III + S-Adenosyl-L-homocysteine (R05808, EC 2.1.1.151). Catalysed by precorrin-2 C20-methyltransferase / precorrin-3B C17-methyltransferase: ACPOL_5053.
* Cobalt-precorrin 4 => Cobalt-precorrin 5A. Cobalt-precorrin 4 + S-Adenosyl-L-methionine <=> Cobalt-precorrin 5A + S-Adenosyl-L-homocysteine (R05810, EC 2.1.1.271). Catalysed by precorrin-4/cobalt-precorrin-4 C11-methyltransferase: ACPOL_5056.
* Cobalt-precorrin 6 => Cobalt-dihydro-precorrin 6. Cobalt-precorrin 6 + NADH + H+ <=> Cobalt-dihydro-precorrin 6 + NAD+ (R05812, EC 1.3.1.106). Catalysed by precorrin-6A/cobalt-precorrin-6A reductase: ACPOL_5057.
* Cobalt-dihydro-precorrin 6 => Cobalt-precorrin 7. Cobalt-dihydro-precorrin 6 + S-Adenosyl-L-methionine <=> Cobalt-precorrin 7 + S-Adenosyl-L-homocysteine + CO2 (R07774, EC 2.1.1.196). Catalysed by precorrin-6B C5,15-methyltransferase / cobalt-precorrin-6B C5,C15-methyltransferase: ACPOL_5054.
* Cobalt-precorrin 7 => Cobalt-precorrin 8. Cobalt-precorrin 7 + S-Adenosyl-L-methionine <=> Cobalt-precorrin 8 + S-Adenosyl-L-homocysteine (R07775, EC 2.1.1.289). Catalysed by precorrin-6B C5,15-methyltransferase / cobalt-precorrin-6B C5,C15-methyltransferase: ACPOL_5054.
* Cobalt-precorrin 8 <=> Cobyrinate (R05814, EC 5.4.99.60). Catalysed by precorrin-8X/cobalt-precorrin-8 methylmutase: ACPOL_5052.
* Cobyrinate => Cob(II)yrinate a,c diamide. Cobyrinate + 2 L-Glutamine + 2 ATP + 2 H2O <=> Cob(II)yrinate a,c diamide + 2 L-Glutamate + 2 ADP + 2 Orthophosphate (R05815, EC 6.3.5.11). Catalysed by cobyrinic acid a,c-diamide synthase: ACPOL_5153.
* Cob(I)yrinate a,c diamide => Adenosyl cobyrinate a,c diamide. Cob(I)yrinate a,c diamide + ATP <=> Adenosyl cobyrinate a,c diamide + Triphosphate (R05220, EC 2.5.1.17). Catalysed by cob(I)alamin adenosyltransferase: ACPOL_5148.
* Uroporphyrinogen I => Coproporphyrinogen I. Uroporphyrinogen I <=> Coproporphyrinogen I + 4 CO2 (R04972, EC 4.1.1.37). Catalysed by uroporphyrinogen decarboxylase: ACPOL_3668.
* Protoporphyrin => Magnesium protoporphyrin. ATP + Protoporphyrin + Magnesium cation + H2O <=> ADP + Orthophosphate + Magnesium protoporphyrin + 2 H+ (R03877, EC 6.6.1.1). Catalysed by magnesium chelatase subunit D: ACPOL_5156; magnesium chelatase subunit I: ACPOL_1255.
* Fe2+ => Fe3+. Oxygen + 4 Fe2+ + 4 H+ <=> 4 Fe3+ + 2 H2O (R00078, EC 1.16.3.1). Catalysed by bacterioferritin: ACPOL_5890.
* Bilirubin beta-diglucuronide => D-Urobilinogen. Bilirubin beta-diglucuronide + 2 H2O + 3 Reduced acceptor <=> D-Urobilinogen + 2 D-Glucuronate + 3 Acceptor (R04979, EC 3.2.1.31). Catalysed by beta-glucuronidase: ACPOL_2009.
* Heme => Heme O. Heme + H2O + trans,trans-Farnesyl diphosphate <=> Heme O + Diphosphate (R07411, EC 2.5.1.141). Catalysed by heme o synthase: ACPOL_5951.
* Heme O => Heme A. Heme O + H2O + 2 Acceptor <=> Heme A + 2 Reduced acceptor (R07412, EC 1.17.99.9). Catalysed by heme a synthase: ACPOL_2269.
* Heme => Biliverdin-IX-delta + Fe2+. Heme + 3 Reduced acceptor + 3 Oxygen <=> Biliverdin-IX-delta + CO + Fe2+ + 3 Acceptor + 3 H2O (R11816, EC 1.14.99.58). Catalysed by heme oxygenase (biliverdin-IX-beta and delta-forming): ACPOL_3469.
* Heme => Biliverdin-IX-beta + Fe2+. Heme + 3 Reduced acceptor + 3 Oxygen <=> Biliverdin-IX-beta + CO + Fe2+ + 3 Acceptor + 3 H2O (R11817, EC 1.14.99.58). Catalysed by heme oxygenase (biliverdin-IX-beta and delta-forming): ACPOL_3469.
* Cob(I)alamin => Cobamide coenzyme. ATP + Cob(I)alamin <=> Triphosphate + Cobamide coenzyme (R01492, EC 2.5.1.17). Catalysed by cob(I)alamin adenosyltransferase: ACPOL_5148.
* Cobinamide => Adenosyl cobinamide. ATP + Cobinamide <=> Triphosphate + Adenosyl cobinamide (R07268, EC 2.5.1.17). Catalysed by cob(I)alamin adenosyltransferase: ACPOL_5148.

Name of this pathway: Porphyrin metabolism - Acidisarcina polymorpha
KEGG pathway abas00860
Class: Metabolism > Metabolism of cofactors and vitamins

[Modules complete in this genome]
* Cobalamin biosynthesis, cobyrinate a,c-diamide => cobalamin (M00122)
